A KEGG organism pathway
Organism: Pigmentiphaga aceris (Prokaryotes > Bacteria > Betaproteobacteria > Pigmentiphaga)
The steps and any description are KEGG's general ones. This genome's genes are matched to them by orthology.

## Reaction sequence 1 (genes listed for only part of it)
1) Catechol => cis,cis-Muconate. Reaction R00817. No gene is listed for this step.
2) cis,cis-Muconate <=> (S)-5-Oxo-2,5-dihydrofuran-2-acetate. Reaction R06989. No gene is listed for this step.
3) (S)-5-Oxo-2,5-dihydrofuran-2-acetate <=> 2-Oxo-2,3-dihydrofuran-5-acetate (R06990, EC 5.3.3.4). Catalysed by muconolactone D-isomerase: catC (FXN63_19420).
4) 2-Oxo-2,3-dihydrofuran-5-acetate => 3-Oxoadipate. 2-Oxo-2,3-dihydrofuran-5-acetate + H2O <=> 3-Oxoadipate (R02991, EC 3.1.1.24). Catalysed by 3-oxoadipate enol-lactonase: pcaD (FXN63_19410).

## Further reactions
  2-Hydroxycyclohexane-1-carbonyl-CoA => 2-Oxocyclohexane-1-carbonyl-CoA. 2-Hydroxycyclohexane-1-carbonyl-CoA + NAD+ <=> 2-Oxocyclohexane-1-carbonyl-CoA + NADH + H+ (R05582, EC 1.1.1.-). Catalysed by 2-hydroxycyclohexanecarboxyl-CoA dehydrogenase: FXN63_23825, FXN63_24010.
  Cyclohexane-1-carboxylate => trans-4-Hydroxycyclohexanecarboxylate. Cyclohexane-1-carboxylate + 2 Reduced ferredoxin + Oxygen + 2 H+ <=> trans-4-Hydroxycyclohexanecarboxylate + 2 Oxidized ferredoxin + H2O (R13327, EC 1.14.15.40). Catalysed by ferredoxin, 2Fe-2S: fdx (FXN63_08725).
  2-Hydroxy-2,4-pentadienoate => 4-Hydroxy-2-oxopentanoate. 2-Hydroxy-2,4-pentadienoate + H2O <=> 4-Hydroxy-2-oxopentanoate (R02601, EC 4.2.1.80). Catalysed by 2-keto-4-pentenoate hydratase: FXN63_01910, FXN63_09300.
  3-Oxoadipate => 3-Oxoadipyl-CoA. Succinyl-CoA + 3-Oxoadipate <=> Succinate + 3-Oxoadipyl-CoA (R02990, EC 2.8.3.6). Catalysed by 3-oxoadipate CoA-transferase, alpha subunit: FXN63_19455; 3-oxoadipate CoA-transferase, beta subunit: FXN63_19450.
  3-Oxoadipyl-CoA => Succinyl-CoA + Acetyl-CoA. Succinyl-CoA + Acetyl-CoA <=> CoA + 3-Oxoadipyl-CoA (R00829, EC 2.3.1.16, 2.3.1.174). Catalysed by acetyl-CoA acyltransferase: FXN63_23475; 3-oxoadipyl-CoA thiolase: pcaF (FXN63_19445).
  2-Carboxy-2,5-dihydro-5-oxofuran-2-acetate <=> 2-Oxo-2,3-dihydrofuran-5-acetate. 2-Carboxy-2,5-dihydro-5-oxofuran-2-acetate <=> 2-Oxo-2,3-dihydrofuran-5-acetate + CO2 (R03470, EC 4.1.1.44). Catalysed by 4-carboxymuconolactone decarboxylase: FXN63_15960, FXN63_12925, FXN63_10225.
  Parapyruvate => Pyruvate. Parapyruvate <=> 2 Pyruvate (R00008, EC 4.1.3.17). Catalysed by 4-hydroxy-4-methyl-2-oxoglutarate aldolase: FXN63_00635.
  4-Hydroxybenzoyl-CoA => 4-Hydroxybenzoate. 4-Hydroxybenzoyl-CoA + H2O <=> 4-Hydroxybenzoate + CoA (R01301, EC 3.1.2.23). Catalysed by 4-hydroxybenzoyl-CoA thioesterase: FXN63_07920.
  3-Hydroxypimeloyl-CoA => 3-Oxopimeloyl-CoA. 3-Hydroxypimeloyl-CoA + NAD+ <=> 3-Oxopimeloyl-CoA + NADH + H+ (R05305, EC 1.1.1.35). Catalysed by 3-hydroxyacyl-CoA dehydrogenase: FXN63_23480.
  3-Oxopimeloyl-CoA => Glutaryl-CoA. 3-Oxopimeloyl-CoA + CoA <=> Glutaryl-CoA + Acetyl-CoA (R05586, EC 2.3.1.16). Catalysed by acetyl-CoA acyltransferase: FXN63_23475.
  Glutaryl-CoA => Crotonoyl-CoA. Glutaryl-CoA + Electron-transferring flavoprotein <=> Crotonoyl-CoA + Reduced electron-transferring flavoprotein + CO2 (R02488, EC 1.3.8.6). Catalysed by glutaryl-CoA dehydrogenase: FXN63_05090.
  Crotonoyl-CoA => (S)-3-Hydroxybutanoyl-CoA. (S)-3-Hydroxybutanoyl-CoA <=> Crotonoyl-CoA + H2O (R03026, EC 4.2.1.17). Catalysed by enoyl-CoA hydratase: FXN63_03560.
  (S)-3-Hydroxybutanoyl-CoA => Acetoacetyl-CoA. (S)-3-Hydroxybutanoyl-CoA + NADP+ <=> Acetoacetyl-CoA + NADPH + H+ (R01976, EC 1.1.1.157). Catalysed by 3-hydroxybutyryl-CoA dehydrogenase: FXN63_25925.
  Acetoacetyl-CoA => Acetyl-CoA. 2 Acetyl-CoA <=> CoA + Acetoacetyl-CoA (R00238, EC 2.3.1.16, 2.3.1.9). Catalysed by acetyl-CoA C-acetyltransferase: FXN63_01220, FXN63_10345, FXN63_17215, FXN63_06735, FXN63_12160, FXN63_12850; acetyl-CoA acyltransferase: FXN63_23475.
  4-Carboxy-4-hydroxy-2-oxoadipate <=> Oxaloacetate + Pyruvate (R00350, EC 4.1.3.17). Catalysed by 4-hydroxy-4-methyl-2-oxoglutarate aldolase: FXN63_00635.

## Compounds on the reference map, across all species
Pyruvate; Acetyl-CoA; Oxaloacetate; Acetaldehyde; Catechol; Succinyl-CoA; Phenol; 4-Hydroxybenzoate; Benzoate; 2,3-Dihydroxybenzoate; 3,4-Dihydroxybenzoate; Acetoacetyl-CoA; Benzoyl-CoA; Glutaryl-CoA; Hydroquinone; 3-Hydroxybenzoate; 2-Hydroxy-2,4-pentadienoate; 2,5-Dihydroxybenzoate; 2-Hydroxymuconate semialdehyde; 3-Oxoadipate; Crotonoyl-CoA; Pimeloyl-CoA; (S)-3-Hydroxybutanoyl-CoA; 3-Carboxy-cis,cis-muconate; 2-Carboxy-2,5-dihydro-5-oxofuran-2-acetate; Benzene; Resorcinol; 2-Maleylacetate; 3-Oxoadipyl-CoA; Glutaconyl-1-CoA; cis,cis-Muconate; 2-Hydroxymuconate; 4-Methoxybenzoate; Benzene-1,2,4-triol; 4-Hydroxybenzoyl-CoA; gamma-Oxalocrotonate; 2-Oxo-2,3-dihydrofuran-5-acetate; 4-Hydroxy-2-oxopentanoate; 2-Pyrone-4,6-dicarboxylate; 3-Hydroxy-cis,cis-muconate; 4-Oxocyclohexanecarboxylate; cis-1,2-Dihydrobenzene-1,2-diol; 4-Carboxy-4-hydroxy-2-oxoadipate; (1E,3E)-4-Hydroxybuta-1,3-diene-1,2,4-tricarboxylate; trans-4-Hydroxycyclohexanecarboxylate; (1E)-4-Oxobut-1-ene-1,2,4-tricarboxylate; 3-Carboxy-2-hydroxymuconate semialdehyde; 4-Carboxy-2-hydroxymuconate semialdehyde; 3-Carboxy-2,5-dihydro-5-oxofuran-2-acetate; 2-Hydroxy-2-hydropyrone-4,6-dicarboxylate; Parapyruvate; 4-Methylene-2-oxoglutarate; (1R,6S)-1,6-Dihydroxycyclohexa-2,4-diene-1-carboxylate; Cyclohexa-1,5-diene-1-carbonyl-CoA; 2-Aminobenzenesulfonate; 3-Sulfocatechol; 3-Hydroxypimeloyl-CoA; 3-Oxopimeloyl-CoA; 6-Carboxyhex-2-enoyl-CoA; 6-Hydroxycyclohex-1-ene-1-carbonyl-CoA; Cyclohexa-2,5-diene-1-carbonyl-CoA; Cyclohexa-1,4-diene-1-carbonyl-CoA; Cyclohex-1-ene-1-carbonyl-CoA; 2-Hydroxycyclohexane-1-carbonyl-CoA; 2-Oxocyclohexane-1-carbonyl-CoA; 6-Oxocyclohex-1-ene-1-carbonyl-CoA; Cyclohexane-1-carboxylate; Cyclohexane-1-carbonyl-CoA; 5-Carboxy-2-pentenoyl-CoA; (S)-5-Oxo-2,5-dihydrofuran-2-acetate; 3,4-Didehydroadipyl-CoA; 3,4-Didehydroadipyl-CoA semialdehyde; 2,3-Epoxy-2,3-dihydrobenzoyl-CoA; 2,6-Dihydroxybenzoate; cis-4-Hydroxycyclohexane-1-carboxylate; 4-Oxocyclohex-2-ene-1-carboxylate; 4-Oxocyclohex-2,5-dienecarboxylate

Name of this pathway: Benzoate degradation - Pigmentiphaga aceris
KEGG pathway pacr00362
Class: Metabolism > Xenobiotics biodegradation and metabolism

## Related pathways
  Glycolysis / Gluconeogenesis; Citrate cycle (TCA cycle); Tyrosine metabolism; Phenylalanine metabolism; Chlorocyclohexane and chlorobenzene degradation; Aminobenzoate degradation; Folate biosynthesis
